Organism: Solanum tuberosum
Source: MapMan bin assignment (Mercator4 v7, UniTato)

Regulatory protein *(SPR2) (1):
Soltu.DM.10G001480

Regulatory protein *(ASPM) (1):
Soltu.DM.02G020000

MapMan bin: Cytoskeleton organisation > microtubular network > microtubule dynamics > microtubule minus-end control
Identifier: 20.1.5.2
Parent bin: Cytoskeleton organisation > microtubular network > microtubule dynamics
Child terms with annotated genes: Cytoskeleton organisation > microtubular network > microtubule dynamics > microtubule minus-end control > regulatory protein *(SPR2) (1); Cytoskeleton organisation > microtubular network > microtubule dynamics > microtubule minus-end control > regulatory protein *(ASPM) (1)
